A KEGG organism pathway
Organism: Nodularia sphaerocarpa (Prokaryotes > Bacteria > Cyanobacteriota > Nodularia)
The steps and any description are KEGG's general ones. This genome's genes are matched to them by orthology.

[Reaction sequence 1]
1) L-Aspartate => 4-Phospho-L-aspartate. ATP + L-Aspartate <=> ADP + 4-Phospho-L-aspartate (R00480, EC 2.7.2.4). Catalysed by aspartate kinase: lysC (BDGGKGIB_03305).
2) 4-Phospho-L-aspartate => L-Aspartate 4-semialdehyde. L-Aspartate 4-semialdehyde + Orthophosphate + NADP+ <=> 4-Phospho-L-aspartate + NADPH + H+ (R02291, EC 1.2.1.11). Catalysed by aspartate-semialdehyde dehydrogenase: asd (BDGGKGIB_00455).
3) L-Aspartate 4-semialdehyde <=> L-Homoserine. L-Homoserine + NAD+ <=> L-Aspartate 4-semialdehyde + NADH + H+ (R01773, EC 1.1.1.3). Catalysed by homoserine dehydrogenase: hom (BDGGKGIB_03131). Alternatively: L-Homoserine + NADP+ <=> L-Aspartate 4-semialdehyde + NADPH + H+ (R01775, EC 1.1.1.3). Catalysed by homoserine dehydrogenase: hom.
4) L-Homoserine => O-Phospho-L-homoserine. ATP + L-Homoserine <=> ADP + O-Phospho-L-homoserine (R01771, EC 2.7.1.39). Catalysed by homoserine kinase: thrB (BDGGKGIB_02589).
5) O-Phospho-L-homoserine => L-Threonine. O-Phospho-L-homoserine + H2O <=> L-Threonine + Orthophosphate (R01466, EC 4.2.3.1). Catalysed by threonine synthase: thrC_1 (BDGGKGIB_02223), thrC_2 (BDGGKGIB_03684).

[Reaction sequence 2]
1) Glycine + Lipoylprotein <=> [Protein]-S8-aminomethyldihydrolipoyllysine + CO2 (R03425, EC 1.4.4.2). Catalysed by glycine cleavage system P protein (glycine dehydrogenase): gcvP (BDGGKGIB_01106).
2) [Protein]-S8-aminomethyldihydrolipoyllysine + Tetrahydrofolate <=> Dihydrolipoylprotein + 5,10-Methylenetetrahydrofolate + Ammonia (R04125, EC 2.1.2.10). Catalysed by glycine cleavage system T protein (aminomethyltransferase): gcvT_1 (BDGGKGIB_01104).
3) Dihydrolipoylprotein => Lipoylprotein. Dihydrolipoylprotein + NAD+ <=> Lipoylprotein + NADH + H+ (R03815, EC 1.8.1.4). Catalysed by dihydrolipoyl dehydrogenase: lpdA (BDGGKGIB_00291).
4) From the substrate of step 2: Glycine + Tetrahydrofolate => Ammonia + 5,10-Methylenetetrahydrofolate. Glycine + Tetrahydrofolate + NAD+ <=> 5,10-Methylenetetrahydrofolate + Ammonia + CO2 + NADH + H+ (R01221, EC 1.4.1.27). Catalysed by glycine cleavage system P protein (glycine dehydrogenase): gcvP; dihydrolipoyl dehydrogenase: lpdA; glycine cleavage system T protein (aminomethyltransferase): gcvT_1; glycine cleavage system H protein: gcvH (BDGGKGIB_01105).

[Further reactions]
- Glycine <=> L-Serine. 5,10-Methylenetetrahydrofolate + Glycine + H2O <=> Tetrahydrofolate + L-Serine (R00945, EC 2.1.2.1). Catalysed by glycine hydroxymethyltransferase: glyA (BDGGKGIB_02977).
- L-Serine => Pyruvate. L-Serine <=> Pyruvate + Ammonia (R00220, EC 4.3.1.19). Catalysed by threonine dehydratase: ilvA (BDGGKGIB_03196).
- 3-Phospho-D-glycerate <=> 3-Phosphonooxypyruvate. 3-Phospho-D-glycerate + NAD+ <=> 3-Phosphonooxypyruvate + NADH + H+ (R01513, EC 1.1.1.95). Catalysed by D-3-phosphoglycerate dehydrogenase / 2-oxoglutarate reductase: serA (BDGGKGIB_03452).
- L-Allothreonine => L-2-Amino-3-oxobutanoic acid. L-Allothreonine + NADP+ <=> L-2-Amino-3-oxobutanoic acid + NADPH + H+ (R10851, EC 1.1.1.381). Catalysed by 3-hydroxy acid dehydrogenase / malonic semialdehyde reductase: ydfG (BDGGKGIB_01234).
- L-Threonine => 2-Oxobutanoate. L-Threonine <=> 2-Oxobutanoate + Ammonia (R00996, EC 4.3.1.19). Catalysed by threonine dehydratase: ilvA.
- L-Serine => L-Tryptophan. L-Serine + Indoleglycerol phosphate <=> L-Tryptophan + D-Glyceraldehyde 3-phosphate + H2O (R02722, EC 4.2.1.20). Catalysed by tryptophan synthase alpha chain: trpA_1 (BDGGKGIB_00519), trpA_2 (BDGGKGIB_02995); tryptophan synthase beta chain: trpB_1 (BDGGKGIB_00110), trpB_2 (BDGGKGIB_00518).
- D-Glycerate => 3-Phospho-D-glycerate. ATP + D-Glycerate <=> ADP + 3-Phospho-D-glycerate (R01514, EC 2.7.1.31). Catalysed by D-glycerate 3-kinase: udk (BDGGKGIB_02518).
- 2-Phospho-D-glycerate <=> 3-Phospho-D-glycerate (R01518, EC 5.4.2.12). Catalysed by 2,3-bisphosphoglycerate-independent phosphoglycerate mutase: gpmI (BDGGKGIB_02657).

This pathway is Glycine, serine and threonine metabolism - Nodularia sphaerocarpa.
KEGG pathway nsph00260
Class: Metabolism > Amino acid metabolism

[Modules complete in this genome]
- Threonine biosynthesis, aspartate => homoserine => threonine (M00018)
- Glycine cleavage system (M00621)
